EMBL GEMs Staphylococcus hyicus ATCC 11249: Murein Biosynthesis
Organism: Staphylococcus hyicus ATCC 11249
3 reactions and 4 genes.
The model file names no subsystems; reactions are grouped by the subsystem or pathway that their identifiers have in BiGG, VMH, KEGG or MetaCyc, so a group may be only a fragment of its pathway.

- H2O + Two linked disacharide pentapeptide and tripeptide murein units (uncrosslinked, middle of chain) -> D-Alanine + Two linked disacharide tetrapeptide and tripeptide murein units (uncrosslinked, middle of chain) in the periplasm. Murein D,D-carboxypeptidase (murein5p3p) (periplasm) (EC 3.4.16.4), no gene assigned.
- 2 Undecaprenyl-diphospho-N-acetylmuramoyl-(N-acetylglucosamine)-L-ala-D-glu-meso-2,6-diaminopimeloyl-D-ala-D-ala [cytosol] -> 2 H+ [cytosol] + 2 Undecaprenyl diphosphate [cytosol] + Two linked disacharide pentapeptide murein units (uncrosslinked, middle of chain) [periplasm]. Murein polymerizing transglycosylase, encoded by sgtB or SHYC_RS05785 or SHYC_RS08295.
- Two linked disacharide pentapeptide murein units (uncrosslinked, middle of chain) -> D-Alanyl-D-alanine + Two disacharide linked murein units, pentapeptide corsslinked tripeptide (A2pm->A2pm) (middle of chain) in the periplasm. Murein crosslinking transpeptidase 1B:(A2pm->A2pm) (periplasm), encoded by sgtB or SHYC_RS05785 or SHYC_RS06590.